Pathway: beta-Alanine metabolism - Arthrobacter oryzae
KEGG pathway aod00410
Organism: Arthrobacter oryzae (Prokaryotes > Bacteria > Actinomycetota > Arthrobacter)
Derived from the reference map by orthology, which does not show that the pathway is active here.
Class: Metabolism > Metabolism of other amino acids

Reactions
- Propanoyl-CoA <=> Propenoyl-CoA. Propanoyl-CoA + Oxygen <=> Propenoyl-CoA + Hydrogen peroxide (R12356, EC 1.3.3.6). Catalysed by acyl-CoA oxidase: Q8Z05_18660.
- Propenoyl-CoA <=> 3-Hydroxypropionyl-CoA. 3-Hydroxypropionyl-CoA <=> Propenoyl-CoA + H2O (R03045, EC 4.2.1.17). Catalysed by enoyl-CoA hydratase: Q8Z05_10215.
- 3-Oxopropanoate => Acetyl-CoA. 3-Oxopropanoate + CoA + NAD+ <=> Acetyl-CoA + CO2 + NADH + H+ (R00705, EC 1.2.1.18, 1.2.1.27). Catalysed by malonate-semialdehyde dehydrogenase (acetylating) / methylmalonate-semialdehyde dehydrogenase: Q8Z05_10200, Q8Z05_11140, Q8Z05_12095, Q8Z05_14455.
- 3-Oxopropanoate => Acetyl-CoA. 3-Oxopropanoate + CoA + NADP+ <=> Acetyl-CoA + CO2 + NADPH + H+ (R00706, EC 1.2.1.18). Catalysed by malonate-semialdehyde dehydrogenase (acetylating) / methylmalonate-semialdehyde dehydrogenase: Q8Z05_10200, Q8Z05_11140, Q8Z05_12095, Q8Z05_14455.
- beta-Alanine <=> 3-Oxopropanoate. beta-Alanine + 2-Oxoglutarate <=> 3-Oxopropanoate + L-Glutamate (R00908, EC 2.6.1.19, 2.6.1.55). Catalysed by 4-aminobutyrate aminotransferase / (S)-3-amino-2-methylpropionate transaminase / 5-aminovalerate transaminase: gabT (Q8Z05_02370); taurine---2-oxoglutarate transaminase: Q8Z05_02440, Q8Z05_11135.
- beta-Alanine => Pantothenate. ATP + (R)-Pantoate + beta-Alanine <=> AMP + Diphosphate + Pantothenate (R02473, EC 6.3.2.1). Catalysed by pantoate--beta-alanine ligase: Q8Z05_08890.
- L-Aspartate => beta-Alanine. L-Aspartate <=> beta-Alanine + CO2 (R00489, EC 4.1.1.11). Catalysed by aspartate 1-decarboxylase: Q8Z05_06510.
- 5,6-Dihydrouracil <=> 3-Ureidopropionate. 5,6-Dihydrouracil + H2O <=> 3-Ureidopropionate (R02269, EC 3.5.2.2). Catalysed by dihydropyrimidinase: Q8Z05_07405.
- 3-Ureidopropionate <=> beta-Alanine. 3-Ureidopropionate + H2O <=> beta-Alanine + CO2 + Ammonia (R00905, EC 3.5.1.6). Catalysed by beta-ureidopropionase / N-carbamoyl-L-amino-acid hydrolase: Q8Z05_11160.
- 3-Aminopropanal => beta-Alanine. 3-Aminopropanal + NAD+ + H2O <=> beta-Alanine + NADH + H+ (R00904, EC 1.2.1.3). Catalysed by aldehyde dehydrogenase (NAD+): Q8Z05_04880, Q8Z05_19955, Q8Z05_17815.
- 4-Aminobutyraldehyde => 4-Aminobutanoate. 4-Aminobutyraldehyde + NAD+ + H2O <=> 4-Aminobutanoate + NADH + H+ (R02549, EC 1.2.1.19, 1.2.1.3). Catalysed by aldehyde dehydrogenase (NAD+): Q8Z05_04880, Q8Z05_19955, Q8Z05_17815; aminobutyraldehyde dehydrogenase: Q8Z05_06570.
- 1,3-Diaminopropane => 3-Aminopropanal. 1,3-Diaminopropane + Oxygen + H2O <=> 3-Aminopropanal + Ammonia + Hydrogen peroxide (R03139, EC 1.4.3.21). Catalysed by primary-amine oxidase: Q8Z05_04475.
